Organism: Agaricus bisporus var. burnettii JB137-S8. Proteins placed by automatic annotation (unreviewed entries).

Member: diacylglycerol O-acyltransferase (EC 2.3.1.20). Genes: AGABI1DRAFT_118672 (K5W449)
  an acyl-CoA + a 1,2-diacyl-sn-glycerol = a triacyl-sn-glycerol + CoA [RHEA:10868]

Pathway: triacylglycerol biosynthesis (glycerolipid metabolism) in Agaricus bisporus var. burnettii JB137-S8.
